Organism: Planococcus maritimus. Proteins placed by automatic annotation (unreviewed entries).

Member: glucose-1-phosphate adenylyltransferase (EC 2.7.7.27). Genes: glgC (H1Q58_01725, A0A7D7MF83)
  alpha-D-glucose 1-phosphate + ATP + H(+) = ADP-alpha-D-glucose + diphosphate [RHEA:12120]
Member: starch synthase (EC 2.4.1.21). Genes: glgA (H1Q58_01735, A0A7D7MBU7)
  [(1->4)-alpha-D-glucosyl](n) + ADP-alpha-D-glucose = [(1->4)-alpha-D-glucosyl](n+1) + ADP + H(+) [RHEA:18189]
Other members. Genes: glgB (H1Q58_01720, A0A7D7MBS9)

Pathway: glycogen biosynthesis (glycan biosynthesis) in Planococcus maritimus.
